Plaur
Organism: Rattus norvegicus (translated from human by orthology)
Identifier: A0A8I6G5B8

Regulation collected from pathway and interaction resources:
1. Plau activates Plaur [BioGRID, CellChatDB, CellPhoneDB, CellTalkDB, DIP, EMBRACE, Fantom5, HINT, HPMR, HPRD, ICELLNET, KEGG, Kirouac2010, Ramilowski2015, SIGNOR, SPIKE, STRING, Wang, connectomeDB2020, iTALK; PMID 11501527, 16456079, 3023326, 3031025, 16879932, 19017363, 18376415, 16979660, 22285761, 24457100, 24465541, 33961781, 16189514]
2. Vtn acts on Plaur [CellChatDB, CellTalkDB, Cellinker, EMBRACE, Fantom5, HINT, HPRD, Ramilowski2015, SPIKE, STRING, connectomeDB2020, iTALK; PMID 8830783, 29222114, 18376415, 24465541, 16189514]
3. A0A8I6AQY2 acts on Plaur [Cellinker, Fantom5, HPRD, Ramilowski2015, iTALK; PMID 11384978, 12194987, 12]
4. Hck (Tyrosine-protein kinase HCK) acts on Plaur [DIP, HPRD, PhosphoPoint, SPIKE; PMID 9417082, 11097855, 16189514]
5. A0A8I6AM23 acts on Plaur [DIP, HINT, HPRD, MPPI, PhosphoPoint; PMID 9417082, 9974409]
6. Fyn acts on Plaur [Adhesome, HPRD, PhosphoPoint, SPIKE; PMID 9417082, 16713569]
7. Tyk2 acts on Plaur [DIP, HINT, HPRD, MPPI, PhosphoPoint; PMID 9417082, 9974409]
8. A0A8I5ZWQ0 acts on Plaur [Baccin2019, CellTalkDB, Cellinker, Fantom5, HPRD, Ramilowski2015, connectomeDB2020, iTALK; PMID 14764580]
9. A6IS27 acts on Plaur [CellTalkDB; PMID 32103204]
10. A6JN29 activates Plaur [CellTalkDB, Cellinker, EMBRACE, Fantom5, HPRD, HPRD-phos, Ramilowski2015, Wang, connectomeDB2020, iTALK; PMID 12195704]
11. Fga acts on Plaur [CellTalkDB, Fantom5, STRING, iTALK; PMID 32196115]
12. Fgr (Tyrosine-protein kinase Fgr) acts on Plaur [DIP, PhosphoPoint; PMID 9417082]
13. Fn1 acts on Plaur [CellTalkDB, Cellinker, EMBRACE, Fantom5, Ramilowski2015, STRING, connectomeDB2020, iTALK; PMID 2413022]
14. Kng1 acts on Plaur [Baccin2019, CellTalkDB, Cellinker, Fantom5, HPRD, Ramilowski2015, connectomeDB2020, iTALK; PMID 14764580]
15. Lyn (Tyrosine-protein kinase Lyn) acts on Plaur [Adhesome, DIP, InnateDB, PhosphoPoint; PMID 9417082]
16. Plg inhibits Plaur [CellTalkDB, EMBRACE, Fantom5, STRING, Wang, iTALK; PMID 10092105]
17. Plgrkt (Plasminogen receptor (KT)) acts on Plaur [Cellinker; PMID 19897580]
18. Serpine1 acts on Plaur [CellTalkDB, Fantom5, STRING, Wang, iTALK; PMID 10896774]
19. Signalling regulators without a cited paper, each activates Plaur: A0A8I5ZN08, A0A8I6A4N8, A0A8I6A5V4, A0A8I6AEQ7, A0A8I6ANZ6, A6HIT8, A6KRA3, Fosl1, Ifna1, Ifna4l1, Jun, LOC120103158, LOC120103159, LOC120103164, Mapk1, Mapk3, Serpinb2 [Wang]; Prap1 [KEGG]
20. Signalling regulators without a cited paper, each acts on Plaur: Pdgfrb, Trim24 [PhosphoPoint]
21. Sp1 (Transcription factor Sp1) induces transcription of Plaur [DoRothEA-A, ExTRI, HTRI, HTRIdb, NTNU.Curated, PAZAR, RegNetwork, TFactS, TRED, TRRD, TRRUST, DoRothEA confidence A; PMID 10684975, 11234878, 14660675, 16261846, 16491955, 17317820, 17510314, 20736951, 7605992, 9988707]
22. Jun (Transcription factor Jun) induces transcription of Plaur [DoRothEA-A, ExTRI, HTRI, HTRIdb, NTNU.Curated, PAZAR, RegNetwork, TFactS, TRED, TRRD, TRRUST, DoRothEA confidence A; PMID 10471035, 11234878, 15040011, 15963460, 16893520, 17510314, 20736951, 8761947, 8798512]
23. Fosl1 (Fos-related antigen 1) induces transcription of Plaur [ARACNe-GTEx, DoRothEA-A, ExTRI, HTRI, HTRIdb, NTNU.Curated, PAZAR, TRRUST, DoRothEA confidence A; PMID 10471035, 11234878, 16893520, 17510314, 8798512]
24. Jund (Transcription factor JunD) induces transcription of Plaur [DoRothEA-A, ExTRI, HTRI, HTRIdb, NTNU.Curated, PAZAR, TRRUST, DoRothEA confidence A; PMID 10471035, 11234878, 15040011, 17510314, 8798512]
25. Sp3 represses transcription of Plaur [DoRothEA-A, ExTRI, GEREDB, HTRI, HTRIdb, NTNU.Curated, TRRUST, DoRothEA confidence A; PMID 16261846, 17297470, 17317820, 20736951, 9988707]
26. A6HC66 induces transcription of Plaur [ARACNe-GTEx, ExTRI, GEREDB, TFe, DoRothEA confidence A; PMID 16956360, 17335808, 17357815, 19177204]
27. Nfkb1 induces transcription of Plaur [ARACNe-GTEx, DoRothEA-A, PAZAR, RegNetwork, TRED, TRRUST, DoRothEA confidence A; PMID 10824110, 12244126, 19020743]
28. Tfap2a induces transcription of Plaur [DoRothEA-A, ExTRI, HTRI, HTRIdb, NTNU.Curated, PAZAR, RegNetwork, TRED, TRRUST, DoRothEA confidence A; PMID 12817472, 17317820, 9988707]
29. Etv4 represses transcription of Plaur [ExTRI, NTNU.Curated, RegNetwork, TRED, TRRUST, DoRothEA confidence A; PMID 11234878, 11238946]
30. Fos (Protein c-Fos) induces transcription of Plaur [DoRothEA-A, ExTRI, NTNU.Curated, PAZAR, RegNetwork, TRED, TRRUST, DoRothEA confidence A; PMID 10471035, 8798512]
31. Fosl2 induces transcription of Plaur [ARACNe-GTEx, DoRothEA-A, HTRI, HTRIdb, NTNU.Curated, TRRUST, DoRothEA confidence A; PMID 11234878, 15040011]
32. Foxp2 induces transcription of Plaur [DoRothEA-A, ExTRI, HTRI, HTRIdb, TRRUST, DoRothEA confidence A; PMID 20858596, 21711233]
33. Rela induces transcription of Plaur [ARACNe-GTEx, TRRUST, DoRothEA confidence A; PMID 12244126, 19020743]
34. A0A8I5ZW83 induces transcription of Plaur [ExTRI, NTNU.Curated; PMID 15031282]
35. A6KCI3 induces transcription of Plaur [RegNetwork, TRED, TRRUST, DoRothEA confidence A; PMID 12369939]
36. Ctnnb1 induces transcription of Plaur [TFactS; PMID 9990071]
37. Egr1 induces transcription of Plaur [PAZAR, TRRUST, DoRothEA confidence A; PMID 21283769]
38. Foxm1 induces transcription of Plaur [NTNU.Curated; PMID 19813088]
39. Nfatc1 induces transcription of Plaur [ExTRI, SIGNOR; PMID 23015147]
40. Spdef represses transcription of Plaur [TRRUST, DoRothEA confidence D; PMID 12907642]
41. Tcf7l2 induces transcription of Plaur [HTRI, HTRIdb, Pavlidis2021, DoRothEA confidence D; PMID 19784072]
42. Binding partners, no direction known: Cav1 [Adhesome, Wang; PMID 10087270]; Eef1a1 [HPRD, SPIKE; PMID 16169070]; Eef1a1l1 [HPRD, SPIKE; PMID 16169070]; Eef1a1l2 [HPRD, SPIKE; PMID 16169070]; Il6st [HPRD, MPPI; PMID 9353320]; Itga5 [Adhesome, Wang; PMID 14985115]; Itgam [Adhesome, HPRD, Wang; PMID 10744708]; Itgb1 [Adhesome, HPRD, Wang; PMID 10388537, 12754207]; Itgb2 [Adhesome, InnateDB, Wang; PMID 10388537, 18644795]; Itgb4 [Adhesome, Wang; PMID 11290756]; Lrp1 [Adhesome, HPRD; PMID 11359936]; Pfn2 [HPRD, SPIKE; PMID 16169070]; Surf2 [HPRD, SPIKE; PMID 16169070]